L-leucine biosynthesis in Corynebacterium riegelii

Class: Amino-acid biosynthesis. Proteins placed by automatic annotation (unreviewed entries).

Sub-pathway: L-leucine from 3-methyl-2-oxobutanoate
Step 1 of 4: 2-isopropylmalate synthase (EC 2.3.3.13). Genes: leuA (AK829_09220, A0A0K1RD04)
  3-methyl-2-oxobutanoate + acetyl-CoA + H2O = (2S)-2-isopropylmalate + CoA + H(+) [RHEA:21524]
Step 2 of 4: 3-isopropylmalate dehydratase (EC 4.2.1.33). Genes: leuD (AK829_04140, A0A0K1RAR2), leuC (AK829_04145, A0A0K1REI1)
  (2R,3S)-3-isopropylmalate = (2S)-2-isopropylmalate [RHEA:32287]
Step 3 of 4: 3-isopropylmalate dehydrogenase (EC 1.1.1.85). Genes: leuB (AK829_04290, A0A0K1RAT3)
  (2R,3S)-3-isopropylmalate + NAD(+) = 4-methyl-2-oxopentanoate + CO2 + NADH [RHEA:32271]
Step 4 of 4: branched-chain-amino-acid transaminase (EC 2.6.1.42). Genes: AK829_01380 (A0A0K1R9G4)
  L-valine + 2-oxoglutarate = 3-methyl-2-oxobutanoate + L-glutamate [RHEA:24813]
  L-isoleucine + 2-oxoglutarate = (S)-3-methyl-2-oxopentanoate + L-glutamate [RHEA:24801]
  L-leucine + 2-oxoglutarate = 4-methyl-2-oxopentanoate + L-glutamate [RHEA:18321]
